# CAD protein (pyr-1, UniProt Q18990)

Organism: Caenorhabditis elegans
EC: 6.3.5.5; 2.1.3.2; 3.5.2.3
Copies in the complex: 6

## Reactions catalysed
Carbamoyl phosphate + L-Aspartic acid <=> Phosphate + Ureidosuccinic acid
2 Adenosine triphosphate + L-Glutamine + Carbonic acid + Water => 2 Adenosine diphosphate + Phosphoric acid + L-Glutamic acid + Carbamoyl phosphate
L-Glutamine + 2 Adenosine triphosphate + Water + Hydrogen carbonate => Carbamoyl phosphate + 2 Adenosine diphosphate + Phosphate
Carbamoyl phosphate => Ureidosuccinic acid
Ureidosuccinic acid => L-Dihydroorotic acid

## Function
This protein is a "fusion" protein encoding four enzymatic activities of the pyrimidine pathway (GATase, CPSase, ATCase and DHOase) (By similarity). Involved in the elongation of the pharyngeal isthmus during development, probably by providing precursors of UDP-sugars required for heparan sulfate proteoglycan biosynthesis (PubMed:16828468). Regulates the organization of the actin and intermediate filaments cytoskeleton in the pharyngeal muscles (PubMed:16828468).